One subsystem of 2763661.3 (emmamglass/ProbioticsAndWomensHealth), a genome-scale metabolic model of Bianquea renquensis: 16 reactions and 21 genes.
The model file names no subsystems; reactions are grouped by the subsystem or pathway that their identifiers have in BiGG, VMH, KEGG or MetaCyc, so a group may be only a fragment of its pathway.
The model names genes by KEGG entries, such as tped:TPE_1807. These are probably homologs, not this organism's own genes.

reaction | equation | compartment | EC | gene rule | PMID
2-Oxosuccinamate amidohydrolase | 2-Oxosuccinamate + H2O <=> NH3 + Oxaloacetate | cytosol | 3.5.1.-, 3.5.1.3 | tped:TPE_1807 | -
2-oxoglutarate-glutamate aminotransferase | 2-Oxoglutarate + L-Aspartate <=> L-Glutamate + Oxaloacetate | cytosol | 2.6.1.1 | carg:RSJ17_02305 | -
Glutamate-Ammonia Ligase | ATP + NH3 + L-Glutamate => ADP + Phosphate + L-Glutamine + H+ | cytosol | 6.3.1.2 | ccel:CCDG5_0790 or cth:Cthe_0202 | -
AS | H2O + ATP + L-Aspartate + L-Glutamine => PPi + AMP + 2 H+ + L-Asparagine + L-Glutamate | cytosol | 6.3.5.4 | ccro:CMC5_017220 | -
GOGAT | NADP + 2 L-Glutamate <=> NADPH + 2-Oxoglutarate + L-Glutamine + H+ | cytosol | 1.4.1.13 | dps:DP0632 or str:Sterm_0793 or ruk:A4V00_06635 | -
Glutamate Dehydrogenase 2 | H2O + NADP + L-Glutamate <=> NADPH + NH3 + 2-Oxoglutarate + H+ | cytosol | 1.4.1.3, 1.4.1.4 | dps:DP0632 or cpy:Cphy_0826 or str:Sterm_0793 or ruk:A4V00_06635 | -
2-Oxoglutaramate amidohydrolase | 2-Oxoglutaramate + H2O <=> NH3 + 2-Oxoglutarate | cytosol | 3.5.1.-, 3.5.1.111, 3.5.1.3 | tped:TPE_1807 | -
GLUN | H2O + L-Glutamine => NH3 + L-Glutamate | cytosol | 3.5.1.2, 3.5.1.38, 6.3.5.4 | cso:CLS_08740 or ded:DHBDCA_p2335 or haxi:HAALTHF_04080n or ral:Rumal_2381 | -
Glucosamine--Fructose-6-Phosphate Aminotransferase (Isomerizing) | L-Glutamine + D-fructose-6-phosphate <=> L-Glutamate + D-Glucosamine phosphate | cytosol | 2.6.1.16 | cbar:PATL70BA_1505 | -
L-Glutamine:pyruvate aminotransferase | Pyruvate + L-Glutamine <=> L-Alanine + 2-Oxoglutaramate | cytosol | 2.6.1.15 | - | -
ASNN | H2O + L-Asparagine => NH3 + L-Aspartate | cytosol | 3.5.1.1, 3.5.1.38 | csh:Closa_0444 | -
Aspartate Racemase | L-Aspartate <=> D-Aspartate | cytosol | 5.1.1.13 | sje:AAV35_008080 or tli:Tlie_0020 | -
L-Aspartate:ammonia ligase (AMP-forming) | ATP + NH3 + L-Aspartate => PPi + AMP + 2 H+ + L-Asparagine | cytosol | 6.3.1.1, 6.3.5.4 | bprs:CK3_29430 | -
ARGSS | ATP + L-Aspartate + Citrulline => PPi + AMP + 2 H+ + L-Argininosuccinate | cytosol | 6.3.4.5 | cbar:PATL70BA_2951 | -
2-(Nomega-L-arginino)succinate arginine-lyase (fumarate-forming) | L-Argininosuccinate <=> L-Arginine + Fumarate | cytosol | 4.3.2.1 | clt:CM240_1181 | -
L-Aspartate ammonia-lyase | L-Aspartate <=> NH3 + Fumarate | cytosol | 3.5.1.38, 4.3.1.1 | nev:NTE_00759 | -

Genes: ccro:CMC5_017220, ccel:CCDG5_0790, cth:Cthe_0202, clt:CM240_1181, cso:CLS_08740, ded:DHBDCA_p2335, haxi:HAALTHF_04080n, ral:Rumal_2381, dps:DP0632, str:Sterm_0793, ruk:A4V00_06635, cpy:Cphy_0826, sje:AAV35_008080, tli:Tlie_0020, tped:TPE_1807, bprs:CK3_29430, cbar:PATL70BA_1505, csh:Closa_0444, cbar:PATL70BA_2951, nev:NTE_00759, carg:RSJ17_02305

Subsystem: Alanine, aspartate and glutamate metabolism